Pyrimidine degradation in Natribaculum luteum IBRC-M 10912

Genome GCF_023008545.1 (Euryarchaeota); 6 of 7 orthologous groups present.

- SsuD, Pyrimidine monooxygenase RutA (COG2141; EC 1.14.99.46): MU558_RS05940 (WP_246972856.1, 326 aa), MU558_RS09130 (WP_246974630.1, 306 aa), MU558_RS12390 (WP_246966584.1, 318 aa), MU558_RS14815 (WP_246967808.1, 334 aa), MU558_RS17905 (WP_246970322.1, 335 aa), MU558_RS20830 (WP_246975189.1, 327 aa)
- PncA, Ureidoacrylate amidohydrolase (COG1335; EC 3.5.1.110): MU558_RS00150 (WP_246970808.1, 189 aa), MU558_RS08130 (WP_246974044.1, 190 aa)
- RidA, Enamine deaminase RidA (COG0251; EC 3.5.99.10): MU558_RS02215 (WP_246971597.1, 127 aa), MU558_RS04095 (WP_246972180.1, 140 aa), MU558_RS05610 (WP_246972722.1, 126 aa), MU558_RS07335 (WP_246973533.1, 126 aa), MU558_RS19935 (WP_246976291.1, 133 aa)
- NfnB, Malonic semialdehyde reductase (COG0778; EC 1.1.1.298): MU558_RS06830 (WP_246973250.1, 231 aa), MU558_RS08545 (WP_246974269.1, 537 aa), MU558_RS09740 (WP_246965988.1, 245 aa), MU558_RS20555 (WP_246976601.1, 167 aa)
- YdfG, 3-hydroxy acid dehydrogenase (COG4221; 1.1.1.298;EC 1.1.1.381): MU558_RS02565 (WP_246971701.1, 232 aa), MU558_RS08870 (WP_246974448.1, 247 aa)
- UraA, Xanthine/uracil permease (COG2233): MU558_RS11815 (WP_246966476.1, 513 aa)
Not found in this genome: RutF (COG1853)
